Organism: Aquilegia oxysepala
Source: MapMan bin assignment (PLAZA 5.0)

Genes assigned to this bin (8):
Aqoxy6G00414, Aqoxy5G01594, Aqoxy1G04114, Aqoxy2G02432, Aqoxy6G00413, Aqoxy1G02585, Aqoxy1G02594, Aqoxy1G02590

MapMan bin: Secondary metabolism > phenolics > flavonoid biosynthesis > aurones > aureusidin synthase
Identifier: 9.2.2.8.1
Parent bin: Secondary metabolism > phenolics > flavonoid biosynthesis > aurones
